Organism: Luteimicrobium xylanilyticum. Proteins placed by automatic annotation (unreviewed entries).

Other members. Genes: KDY119_02696 (A0A5P9QDP6)

Pathway: phytoene biosynthesis (carotenoid biosynthesis) in Luteimicrobium xylanilyticum.
